Carbohydrate-active enzymes of one genome, by CAZy family (locus or protein name [GenBank protein]).
Glycoside Hydrolases (GH) in 7 proteins; GlycosylTransferases (GT) in 32 proteins; Polysaccharide Lyases (PL) in 1 proteins; Carbohydrate Esterases (CE) in 1 proteins; Carbohydrate-Binding Modules (CBM) in 1 proteins

GH3 (1): MTT31_05540 [YDA49144.1]
GH23 (1): MTT31_03210 [YDA50568.1]
GH23+CBM50+CBM50 (1): MTT31_03115 [YDA50550.1]
GH108 (1): MTT31_07975 [YDA49597.1]
GHnc (3): MTT31_05360 (MltG) [YDA49110.1]; MTT31_02960 [YDA50521.1]; MTT31_03120 [YDA50551.1]
GT2 (4): MTT31_07765 [YDA49556.1]; MTT31_07625 [YDA49528.1]; MTT31_01870 [YDA50314.1]; MTT31_07505 [YDA49504.1]
GT4 (12): MTT31_01980 [YDA50335.1]; MTT31_07490 [YDA49501.1]; MTT31_07480 (PglA) [YDA49499.1]; MTT31_02135 [YDA50363.1]; MTT31_02125 [YDA50361.1]; MTT31_07500 [YDA49503.1]; MTT31_07630 [YDA49529.1]; MTT31_07495 [YDA49502.1]; MTT31_07775 [YDA49558.1]; MTT31_07685 [YDA49540.1]; MTT31_07645 [YDA49532.1]; MTT31_07800 [YDA49563.1]
GT9 (3): MTT31_01985 (WaaF) [YDA50336.1]; MTT31_07755 (WaaC) [YDA49554.1]; MTT31_07770 (RfaQ) [YDA49557.1]
GT19 (1): MTT31_07400 (LpxB) [YDA49483.1]
GT25 (2): MTT31_07510 [YDA49505.1]; MTT31_07790 [YDA49561.1]
GT28 (1): MTT31_05155 (MurG) [YDA49070.1]
GT30 (1): MTT31_04820 (WaaA) [YDA50872.1]
GT51 (2): MTT31_05215 (PbpC) [YDA49082.1]; MTT31_06450 [YDA49303.1]
GT66 (2): MTT31_07520 [YDA49507.1]; MTT31_07485 [YDA49500.1]
GT119 (2): MTT31_02610 [YDA50452.1]; MTT31_05160 [YDA49071.1]
GT121 (2): MTT31_02130 [YDA50362.1]; MTT31_07805 [YDA49564.1]
PL1 (1): MTT31_01890 [YDA50318.1]
CE11 (1): MTT31_02330 (LpxC) [YDA50401.1]

Name of this entry: Campylobacter concisus CCONP2O1.